# Tyrosine metabolism - Paenibacillus riograndensis
KEGG pathway pri00350
Organism: Paenibacillus riograndensis (Prokaryotes > Bacteria > Bacilli > Paenibacillus)
Derived from the reference map by orthology, which does not show that the pathway is active here.
Class: Metabolism > Amino acid metabolism

Reactions:
L-Tyrosine <=> 3-(4-Hydroxyphenyl)pyruvate. L-Tyrosine + 2-Oxoglutarate <=> 3-(4-Hydroxyphenyl)pyruvate + L-Glutamate (R00734, EC 2.6.1.1, 2.6.1.9). Catalysed by aspartate aminotransferase: PRIO_0335; histidinol-phosphate aminotransferase: hisC (PRIO_4465).
3,4-Dihydroxyphenylacetate => Homovanillate. S-Adenosyl-L-methionine + 3,4-Dihydroxyphenylacetate <=> S-Adenosyl-L-homocysteine + Homovanillate (R03304, EC 2.1.1.6). Catalysed by catechol O-methyltransferase: mdmC (PRIO_1369).
4-Hydroxyphenylacetate => 3,4-Dihydroxyphenylacetate. 4-Hydroxyphenylacetate + Oxygen + NADH + H+ <=> 3,4-Dihydroxyphenylacetate + NAD+ + H2O (R02698, EC 1.14.14.9). Catalysed by 4-hydroxyphenylacetate 3-monooxygenase: PRIO_3489.
Succinate semialdehyde => Succinate. Succinate semialdehyde + NAD+ + H2O <=> Succinate + NADH + H+ (R00713, EC 1.2.1.16). Catalysed by succinate-semialdehyde dehydrogenase / glutarate-semialdehyde dehydrogenase: gabD (PRIO_3735).
Succinate semialdehyde => Succinate. Succinate semialdehyde + NADP+ + H2O <=> Succinate + NADPH + H+ (R00714, EC 1.2.1.16, 1.2.1.79). Catalysed by succinate-semialdehyde dehydrogenase / glutarate-semialdehyde dehydrogenase: gabD.
Dopamine => 3-Methoxytyramine. S-Adenosyl-L-methionine + Dopamine <=> S-Adenosyl-L-homocysteine + 3-Methoxytyramine (R04301, EC 2.1.1.6). Catalysed by catechol O-methyltransferase: mdmC.
3,4-Dihydroxymandelate <=> 3-Methoxy-4-hydroxymandelate. S-Adenosyl-L-methionine + 3,4-Dihydroxymandelate <=> S-Adenosyl-L-homocysteine + 3-Methoxy-4-hydroxymandelate (R04887, EC 2.1.1.6). Catalysed by catechol O-methyltransferase: mdmC.
L-Noradrenaline => L-Normetanephrine. S-Adenosyl-L-methionine + L-Noradrenaline <=> S-Adenosyl-L-homocysteine + L-Normetanephrine (R02534, EC 2.1.1.6). Catalysed by catechol O-methyltransferase: mdmC.
L-Adrenaline => L-Metanephrine. S-Adenosyl-L-methionine + L-Adrenaline <=> S-Adenosyl-L-homocysteine + L-Metanephrine (R02920, EC 2.1.1.6). Catalysed by catechol O-methyltransferase: mdmC.
3-Hydroxyphenylacetate => 3,4-Dihydroxyphenylacetate. 3-Hydroxyphenylacetate + Oxygen + NADH + H+ <=> 3,4-Dihydroxyphenylacetate + NAD+ + H2O (R03299, EC 1.14.14.9). Catalysed by 4-hydroxyphenylacetate 3-monooxygenase: PRIO_3489.
3,4-Dihydroxyphenylethyleneglycol <=> 3,4-Dihydroxymandelaldehyde. 3,4-Dihydroxyphenylethyleneglycol + NAD+ <=> 3,4-Dihydroxymandelaldehyde + NADH + H+ (R04880, EC 1.1.1.1). Catalysed by S-(hydroxymethyl)glutathione dehydrogenase / alcohol dehydrogenase: adhB (PRIO_4985); acetaldehyde dehydrogenase / alcohol dehydrogenase: ADH2 (PRIO_4720).
3,4-Dihydroxyphenylethyleneglycol => 3-Methoxy-4-hydroxyphenylethyleneglycol. S-Adenosyl-L-methionine + 3,4-Dihydroxyphenylethyleneglycol <=> S-Adenosyl-L-homocysteine + 3-Methoxy-4-hydroxyphenylethyleneglycol (R04881, EC 2.1.1.6). Catalysed by catechol O-methyltransferase: mdmC.
